A KEGG organism pathway
Organism: Rhodomicrobium lacus (Prokaryotes > Bacteria > Alphaproteobacteria > Rhodomicrobium)
Derived from the reference map by orthology, which does not show that the pathway is active here.
Only part of this genome's gene assignments is listed here.

Reaction sequence 1 (genes listed for only part of it)
(1) Geranylgeranyl diphosphate => Prephytoene diphosphate. 2 Geranylgeranyl diphosphate <=> Diphosphate + Prephytoene diphosphate (R02065, EC 2.5.1.32). Catalysed by 15-cis-phytoene synthase: QMO75_01570, QMO75_05145.
(2) Prephytoene diphosphate => 15-cis-Phytoene. Prephytoene diphosphate <=> Diphosphate + 15-cis-Phytoene (R04218, EC 2.5.1.32). Catalysed by 15-cis-phytoene synthase: QMO75_01570, QMO75_05145.
(3) 15-cis-Phytoene => 15,9'-dicis-Phytofluene. Reaction R09653.
(4) 15,9'-dicis-Phytofluene => 9,15,9'-tricis-zeta-Carotene. Reaction R09654.
(5) 9,15,9'-tricis-zeta-Carotene => 9,9'-dicis-zeta-Carotene. Reaction R09655.
(6) 9,9'-dicis-zeta-Carotene => 7,9,9'-tricis-Neurosporene. Reaction R09656.
(7) 7,9,9'-tricis-Neurosporene => 7,9,7',9'-tetracis-Lycopene. Reaction R09658.
(8) 7,9,7',9'-tetracis-Lycopene => Lycopene. Reaction R07512.
(9) From the product of step 2: 15-cis-Phytoene => all-trans-Phytofluene. 15-cis-Phytoene + Acceptor <=> all-trans-Phytofluene + Reduced acceptor (R09692, EC 1.3.99.28, 1.3.99.29, 1.3.99.31). Catalysed by phytoene desaturase: crtI (QMO75_01595).
(10) all-trans-Phytofluene => all-trans-zeta-Carotene. all-trans-Phytofluene + Acceptor <=> all-trans-zeta-Carotene + Reduced acceptor (R04787, EC 1.3.99.28, 1.3.99.29, 1.3.99.31). Catalysed by phytoene desaturase: crtI.
(11) all-trans-zeta-Carotene => all-trans-Neurosporene. all-trans-zeta-Carotene + Reduced acceptor + Oxygen <=> all-trans-Neurosporene + 2 H2O + Acceptor (R04798, EC 1.3.99.26, 1.3.99.28, 1.3.99.31). Catalysed by phytoene desaturase: crtI.
(12) all-trans-Neurosporene => Lycopene. all-trans-Neurosporene + Reduced acceptor + Oxygen <=> Lycopene + Acceptor + 2 H2O (R04800, EC 1.3.99.26, 1.3.99.31). Catalysed by phytoene desaturase: crtI.

Reaction sequence 2
(1) Lycopene => 1-Hydroxy-1,2-dihydrolycopene. Lycopene + H2O <=> 1-Hydroxy-1,2-dihydrolycopene (R07519, EC 4.2.1.131). Catalysed by carotenoid 1,2-hydratase: QMO75_01190.
(2) 1-Hydroxy-1,2-dihydrolycopene => 3,4-Dehydrorhodopin. 1-Hydroxy-1,2-dihydrolycopene + Acceptor <=> 3,4-Dehydrorhodopin + Reduced acceptor (R07520, EC 1.3.99.27). Catalysed by 1-hydroxycarotenoid 3,4-desaturase: crtI (QMO75_01195).
(3) 3,4-Dehydrorhodopin => Anhydrorhodovibrin. 3,4-Dehydrorhodopin + S-Adenosyl-L-methionine <=> Anhydrorhodovibrin + S-Adenosyl-L-homocysteine (R07521, EC 2.1.1.210). Catalysed by demethylspheroidene O-methyltransferase: QMO75_01200.
(4) Anhydrorhodovibrin => Rhodovibrin. Anhydrorhodovibrin + H2O <=> Rhodovibrin (R07522, EC 4.2.1.131). Catalysed by carotenoid 1,2-hydratase: QMO75_01190.
(5) Rhodovibrin <=> Hydroxyspirilloxanthin (R07523, EC 1.3.99.27). Catalysed by 1-hydroxycarotenoid 3,4-desaturase: crtI.
(6) Hydroxyspirilloxanthin => Spirilloxanthin. Hydroxyspirilloxanthin + S-Adenosyl-L-methionine <=> Spirilloxanthin + S-Adenosyl-L-homocysteine (R07524, EC 2.1.1.210). Catalysed by demethylspheroidene O-methyltransferase: QMO75_01200.

Reaction sequence 3
(1) Lycopene <=> gamma-Carotene (R05341, EC 5.5.1.19). Catalysed by lycopene beta-cyclase: crtY (QMO75_01565).
(2) gamma-Carotene <=> beta-Carotene (R03824, EC 5.5.1.19). Catalysed by lycopene beta-cyclase: crtY.
(3) beta-Carotene => beta-Cryptoxanthin. beta-Carotene + 2 Reduced ferredoxin + H+ + Oxygen <=> beta-Cryptoxanthin + 2 Oxidized ferredoxin + H2O (R07558, EC 1.14.15.24). Catalysed by beta-carotene 3-hydroxylase: QMO75_01580.
(4) beta-Cryptoxanthin => Zeaxanthin. beta-Cryptoxanthin + 2 Reduced ferredoxin + H+ + Oxygen <=> Zeaxanthin + 2 Oxidized ferredoxin + H2O (R07559, EC 1.14.15.24). Catalysed by beta-carotene 3-hydroxylase: QMO75_01580.

Reaction sequence 4 (genes listed for only part of it)
(1) Lycopene => gamma-Carotene. Reaction R05341 (crtY), as in step 1 of reaction sequence 3.
(2) gamma-Carotene => 1'-Hydroxy-gamma-carotene. gamma-Carotene + H2O <=> 1'-Hydroxy-gamma-carotene (R07516, EC 4.2.1.131). Catalysed by carotenoid 1,2-hydratase: QMO75_01190.
(3) 1'-Hydroxy-gamma-carotene => 1'-Hydroxy-1',2'-dihydro-beta,psi-caroten-4'-one. Reaction R12752.
(4) 1'-Hydroxy-1',2'-dihydro-beta,psi-caroten-4'-one => Thiothece-474. 1'-Hydroxy-1',2'-dihydro-beta,psi-caroten-4'-one + S-Adenosyl-L-methionine <=> Thiothece-474 + S-Adenosyl-L-homocysteine (R12753, EC 2.1.1.210). Catalysed by demethylspheroidene O-methyltransferase: QMO75_01200.
(5) Thiothece-474 => Okenone. Reaction R07849.

Reaction sequence 5 (genes listed for only part of it)
(1) Lycopene => delta-Carotene. Reaction R06963.
(2) delta-Carotene <=> alpha-Carotene (R06962, EC 5.5.1.19). Catalysed by lycopene beta-cyclase: crtY.
(3) alpha-Carotene => Zeinoxanthin. alpha-Carotene + 2 Reduced ferredoxin + H+ + Oxygen <=> Zeinoxanthin + 2 Oxidized ferredoxin + H2O (R07530, EC 1.14.15.24). Catalysed by beta-carotene 3-hydroxylase: QMO75_01580.
(4) Zeinoxanthin => Lutein. Reaction R07531.

Further reactions
  Canthaxanthin => Phoenicoxanthin. Canthaxanthin + 2 Reduced ferredoxin + H+ + Oxygen <=> Phoenicoxanthin + 2 Oxidized ferredoxin + H2O (R07568, EC 1.14.15.24). Catalysed by beta-carotene 3-hydroxylase: QMO75_01580.
  Phoenicoxanthin => Astaxanthin. Phoenicoxanthin + 2 Reduced ferredoxin + H+ + Oxygen <=> Astaxanthin + 2 Oxidized ferredoxin + H2O (R07572, EC 1.14.15.24). Catalysed by beta-carotene 3-hydroxylase: QMO75_01580.
  Prephytoene diphosphate => 15-cis-Phytoene. Prephytoene diphosphate <=> all-trans-Phytoene + Diphosphate (R07270, EC 2.5.1.32). Catalysed by 15-cis-phytoene synthase: QMO75_01570, QMO75_05145.
  all-trans-Neurosporene <=> beta-Zeacarotene (R04801, EC 5.5.1.19). Catalysed by lycopene beta-cyclase: crtY.
  beta-Zeacarotene <=> 7,8-Dihydro-beta-carotene (R07856, EC 5.5.1.19). Catalysed by lycopene beta-cyclase: crtY.
  all-trans-Neurosporene => Chloroxanthin. all-trans-Neurosporene + H2O <=> Chloroxanthin (R07532, EC 4.2.1.131). Catalysed by carotenoid 1,2-hydratase: QMO75_01190.
  Chloroxanthin => 3,4-Dihydrospheroidene. Chloroxanthin + S-Adenosyl-L-methionine <=> 3,4-Dihydrospheroidene + S-Adenosyl-L-homocysteine (R07533, EC 2.1.1.210). Catalysed by demethylspheroidene O-methyltransferase: QMO75_01200.
  Chloroxanthin <=> Demethylspheroidene (R07534, EC 1.3.99.27). Catalysed by 1-hydroxycarotenoid 3,4-desaturase: crtI.
  Demethylspheroidene => Spheroidene. Demethylspheroidene + S-Adenosyl-L-methionine <=> Spheroidene + S-Adenosyl-L-homocysteine (R07535, EC 2.1.1.210). Catalysed by demethylspheroidene O-methyltransferase: QMO75_01200.
  Spheroidene => Hydroxyspheroidene. Spheroidene + H2O <=> Hydroxyspheroidene (R07536, EC 4.2.1.131). Catalysed by carotenoid 1,2-hydratase: QMO75_01190.
  Spheroidenone => Hydroxyspheroidenone. Spheroidenone + H2O <=> Hydroxyspheroidenone (R07539, EC 4.2.1.131). Catalysed by carotenoid 1,2-hydratase: QMO75_01190.
  1-Hydroxy-1,2-dihydrolycopene => 3,4-Dihydroanhydrorhodovibrin. 1-Hydroxy-1,2-dihydrolycopene + S-Adenosyl-L-methionine <=> 3,4-Dihydroanhydrorhodovibrin + S-Adenosyl-L-homocysteine (R07527, EC 2.1.1.210). Catalysed by demethylspheroidene O-methyltransferase: QMO75_01200.
  3,4-Dihydroanhydrorhodovibrin => 3',4'-Dihydrorhodovibrin. 3,4-Dihydroanhydrorhodovibrin + H2O <=> 3',4'-Dihydrorhodovibrin (R07528, EC 4.2.1.131). Catalysed by carotenoid 1,2-hydratase: QMO75_01190.
  3',4'-Dihydrorhodovibrin => 3,4,3',4'-Tetrahydrospirilloxanthin. 3',4'-Dihydrorhodovibrin + S-Adenosyl-L-methionine <=> 3,4,3',4'-Tetrahydrospirilloxanthin + S-Adenosyl-L-homocysteine (R07529, EC 2.1.1.210). Catalysed by demethylspheroidene O-methyltransferase: QMO75_01200.
  Chlorobactene => Hydroxychlorobactene. Chlorobactene + H2O <=> Hydroxychlorobactene (R07543, EC 4.2.1.131). Catalysed by carotenoid 1,2-hydratase: QMO75_01190.
  1'-Hydroxy-gamma-carotene <=> 1'-Hydroxytorulene (R07517, EC 1.14.99.-). Catalysed by 1-hydroxycarotenoid 3,4-desaturase: crtI.
  alpha-Cryptoxanthin => Lutein. alpha-Cryptoxanthin + 2 Reduced ferredoxin + H+ + Oxygen <=> Lutein + 2 Oxidized ferredoxin + H2O (R07851, EC 1.14.15.24). Catalysed by beta-carotene 3-hydroxylase: QMO75_01580.
  Echinenone => 3'-Hydroxyechinenone. Echinenone + 2 Reduced ferredoxin + H+ + Oxygen <=> 3'-Hydroxyechinenone + 2 Oxidized ferredoxin + H2O (R07561, EC 1.14.15.24). Catalysed by beta-carotene 3-hydroxylase: QMO75_01580.
  3'-Hydroxyechinenone => Adonixanthin. 3'-Hydroxyechinenone + 2 Reduced ferredoxin + H+ + Oxygen <=> Adonixanthin + 2 Oxidized ferredoxin + H2O (R07569, EC 1.14.15.24). Catalysed by beta-carotene 3-hydroxylase: QMO75_01580.
  Echinenone => 3-Hydroxyechinenone. Echinenone + 2 Reduced ferredoxin + H+ + Oxygen <=> 3-Hydroxyechinenone + 2 Oxidized ferredoxin + H2O (R07562, EC 1.14.15.24). Catalysed by beta-carotene 3-hydroxylase: QMO75_01580.
  3-Hydroxyechinenone => Adonixanthin. 3-Hydroxyechinenone + 2 Reduced ferredoxin + H+ + Oxygen <=> Adonixanthin + 2 Oxidized ferredoxin + H2O (R07570, EC 1.14.15.24). Catalysed by beta-carotene 3-hydroxylase: QMO75_01580.

Name of this pathway: Carotenoid biosynthesis - Rhodomicrobium lacus
KEGG pathway rlac00906
Class: Metabolism > Metabolism of terpenoids and polyketides

Modules complete in this genome
  Lycopene biosynthesis, geranylgeranyl-PP => lycopene (M00097)
  Spirilloxanthin biosynthesis, bacteria, lycopene => spirilloxanthin (M01039)
  Zeaxanthin biosynthesis, lycopene => beta-carotene => zeaxanthin (M01045)
